Riboflavin metabolism - Papilio machaon (common yellow swallowtail)
KEGG pathway pmac00740
Organism: Papilio machaon (common yellow swallowtail) (Eukaryotes > Animals > Insects > Lepidoptera)
Genes are placed on KEGG's reference pathway by orthology. The organism may not use every step.
Class: Metabolism > Metabolism of cofactors and vitamins

[Reactions]
* Riboflavin => FMN. ATP + Riboflavin <=> ADP + FMN (R00549, EC 2.7.1.26). Catalysed by riboflavin kinase: Rfk (106715440).
* FMN => FAD. ATP + FMN <=> Diphosphate + FAD (R00161, EC 2.7.7.2). Catalysed by FAD synthetase: 106709855.
* FMN => Riboflavin. FMN + H2O <=> Riboflavin + Orthophosphate (R00548, EC 3.1.3.2). Catalysed by low molecular weight phosphotyrosine protein phosphatase: 106709286; lysosomal acid phosphatase: 106712318, 106716972, 106719893.
* Riboflavin => Reduced riboflavin. Reduced riboflavin + NADP+ <=> Riboflavin + NADPH + H+ (R05707, EC 1.5.1.30). Catalysed by biliverdin reductase / flavin reductase: 106708927.
* FAD => FADH2. FAD + NADPH + H+ <=> FADH2 + NADP+ (R09520, EC 1.5.1.30). Catalysed by biliverdin reductase / flavin reductase: 106708927.

[Compounds on the reference map, across all species]
FAD; GTP; FMN; D-Ribulose 5-phosphate; Dimethylallyl diphosphate; Riboflavin; Ribitol; Reduced riboflavin; 5-Amino-6-(5'-phosphoribosylamino)uracil; 2,5-Diamino-6-(5-phospho-D-ribosylamino)pyrimidin-4(3H)-one; FADH2; Prenol; Lumichrome; Reduced FMN; Dimethylbenzimidazole; 6,7-Dimethyl-8-(D-ribityl)lumazine; 5-Amino-6-(5'-phospho-D-ribitylamino)uracil; 5-Amino-6-(1-D-ribitylamino)uracil; 7-Hydroxy-6-methyl-8-ribityllumazine; L-3,4-Dihydroxybutan-2-one 4-phosphate; 2-Amino-5-formylamino-6-(5-phospho-D-ribosylamino)pyrimidin-4(3H)-one; 2,5-Diamino-6-(5-phospho-D-ribitylamino)pyrimidin-4(3H)-one; Dimethylallyl phosphate; Prenylated FMNH2

[Related pathways]
* Pentose phosphate pathway; Pentose and glucuronate interconversions; Purine metabolism; Porphyrin metabolism; Terpenoid backbone biosynthesis
